Organism: Thermosipho japonicus. Proteins placed by automatic annotation (unreviewed entries).

Sub-pathway: carbamoyl phosphate from L-arginine
Step 1 of 2: arginine deiminase (EC 3.5.3.6). Genes: arcA (HNP65_000759, A0A841GIY5)
  L-arginine + H2O = L-citrulline + NH4(+) [RHEA:19597]

Pathway: L-arginine degradation via ADI pathway (amino-acid degradation) in Thermosipho japonicus.
